Organism: Petunia axillaris
Source: MapMan bin assignment (PLAZA 5.0)

Nucleoporin (1):
Peaxi162Scf00015g10039

Nucleoporin (1):
Peaxi162Scf00579g00316

Nucleoporin (2):
Peaxi162Scf00120g00721 Peaxi162Scf00519g00028

MapMan bin: Protein translocation > nucleus > nucleocytoplasmic transport > nuclear pore complex (NPC) > nuclear basket
Identifier: 23.5.1.1.5
Parent bin: Protein translocation > nucleus > nucleocytoplasmic transport > nuclear pore complex (NPC)
Child terms with annotated genes: Protein translocation > nucleus > nucleocytoplasmic transport > nuclear pore complex (NPC) > nuclear basket > nucleoporin (NUP50) (1); Protein translocation > nucleus > nucleocytoplasmic transport > nuclear pore complex (NPC) > nuclear basket > nucleoporin (NUA) (1); Protein translocation > nucleus > nucleocytoplasmic transport > nuclear pore complex (NPC) > nuclear basket > nucleoporin (NUP1/NUP136) (2)
